UDP-N-acetyl-alpha-D-glucosamine biosynthesis in Alteromonas hispanica

Class: Nucleotide-sugar biosynthesis. Proteins placed by automatic annotation (unreviewed entries).

Sub-pathway: UDP-N-acetyl-alpha-D-glucosamine from N-acetyl-alpha-D-glucosamine 1-phosphate
Step 1 of 1: UDP-N-acetylglucosamine diphosphorylase (EC 2.7.7.23); glucosamine-1-phosphate N-acetyltransferase (EC 2.3.1.157). Genes: glmU (GTW09_06760, A0A6L9MSL8)
  N-acetyl-alpha-D-glucosamine 1-phosphate + UTP + H(+) = UDP-N-acetyl-alpha-D-glucosamine + diphosphate [RHEA:13509]
  alpha-D-glucosamine 1-phosphate + acetyl-CoA = N-acetyl-alpha-D-glucosamine 1-phosphate + CoA + H(+) [RHEA:13725]
